Organism: Quercus suber

Inferred computationally, by protein orthology, from the curated rice pathway; names of forms and residue numbers follow that pathway's proteins.

Steps:

Reaction 1: Arginine decarboxylase
Equation: L-Arg → CO2 + AGM
Compartment: cytosol
Catalysed by: LOC111996615, arginine decarboxylase activity (EC 4.1.1.19)
Where:
  L-Arg = L-argininium(1+)
  AGM = agmatinium(2+)
Leads on, in another pathway, to: Agmatine deiminase

Participating genes (1): LOC111996615

Name of the pathway: Putrescine biosynthesis I
Plant Reactome R-QSU-1119447; GO: obsolete putrescine biosynthetic process from arginine (GO:0033388)

Part of: Amine and polyamine biosynthesis